Protein lipoylation via endogenous pathway in Streptomyces xiamenensis

Class: Protein modification. Proteins placed by automatic annotation (unreviewed entries).

Sub-pathway: protein N(6)-(lipoyl)lysine from octanoyl-[acyl-carrier-protein]
Step 1 of 2: lipoyl(octanoyl) transferase (EC 2.3.1.181). Genes: lipB (SXIM_11250, A0A0F7FSF2)
  octanoyl-[ACP] + L-lysyl-[protein] = N(6)-octanoyl-L-lysyl-[protein] + holo-[ACP] + H(+) [RHEA:17665]
Step 2 of 2: lipoyl synthase (EC 2.8.1.8). Genes: lipA (SXIM_11260, A0A0F7FRA8)
  [[Fe-S] cluster scaffold protein carrying a second [4Fe-4S](2+) cluster] + N(6)-octanoyl-L-lysyl-[protein] + 2 oxidized [2Fe-2S]-[ferredoxin] + 2 S-adenosyl-L-methionine + 4 H(+) = [[Fe-S] cluster scaffold protein] + N(6)-[(R)-dihydrolipoyl]-L-lysyl-[protein] + 4 Fe(3+) + 2 hydrogen sulfide + 2 5'-deoxyadenosine + 2 L-methionine + 2 reduced [2Fe-2S]-[ferredoxin] [RHEA:16585]
